Chorismate biosynthesis in Rubrobacter xylanophilus DSM 9941

Class: Metabolic intermediate biosynthesis. Proteins placed by automatic annotation (unreviewed entries).

Sub-pathway: chorismate from D-erythrose 4-phosphate and phosphoenolpyruvate
Step 1 of 7: 3-deoxy-7-phosphoheptulonate synthase (EC 2.5.1.54). Genes: Rxyl_0960 (Q1AXF1)
  D-erythrose 4-phosphate + phosphoenolpyruvate + H2O = 7-phospho-2-dehydro-3-deoxy-D-arabino-heptonate + phosphate [RHEA:14717]
Step 2 of 7: 3-dehydroquinate synthase (EC 4.2.3.4). Genes: aroB (Rxyl_1459, Q1AW07)
  7-phospho-2-dehydro-3-deoxy-D-arabino-heptonate = 3-dehydroquinate + phosphate [RHEA:21968]
Step 3 of 7: 3-dehydroquinate dehydratase (EC 4.2.1.10). Genes: aroQ (Rxyl_1588, Q1AVM8)
  3-dehydroquinate = 3-dehydroshikimate + H2O [RHEA:21096]
Step 5 of 7: shikimate kinase (EC 2.7.1.71). Genes: aroK (Rxyl_1460, Q1AW06)
  shikimate + ATP = 3-phosphoshikimate + ADP + H(+) [RHEA:13121]
Step 6 of 7: 3-phosphoshikimate 1-carboxyvinyltransferase (EC 2.5.1.19). Genes: aroA (Rxyl_1441, Q1AW25)
  3-phosphoshikimate + phosphoenolpyruvate = 5-O-(1-carboxyvinyl)-3-phosphoshikimate + phosphate [RHEA:21256]
